DUMP biosynthesis in Agromyces luteolus

Class: Pyrimidine metabolism. Proteins placed by automatic annotation (unreviewed entries).

Sub-pathway: dUMP from dCTP
Step 1 of 1: dCTP deaminase (dUMP-forming) (EC 3.5.4.30). Genes: dcd (GLX25_04755, A0A7C9HGL9)
  dCTP + 2 H2O = dUMP + NH4(+) + diphosphate [RHEA:19205]

Sub-pathway: dUMP from dCTP (dUTP route)
Step 2 of 2: dUTP diphosphatase (EC 3.6.1.23). Genes: dut (GLX25_14945, A0A7C9HSG6)
  dUTP + H2O = dUMP + diphosphate + H(+) [RHEA:10248]
